DNA damage response > nucleotide excision repair (NER) > multi-functional TFIIh complex > core module > subunit XPD
Triticum aestivum, MapMan bin assignment (PLAZA 5.0)

Identifier: 14.6.3.2.1
Parent bin: DNA damage response > nucleotide excision repair (NER) > multi-functional TFIIh complex > core module

Genes assigned to this bin (3):
- LOC123191077 (general transcription and DNA repair factor IIH helicase subunit XPD)
- LOC123111455 (general transcription and DNA repair factor IIH helicase subunit XPD)
- LOC123180416 (general transcription and DNA repair factor IIH helicase subunit XPD)
